# Glycerolipid metabolism - Dyella japonica
KEGG pathway dja00561
Organism: Dyella japonica (Prokaryotes > Bacteria > other Gammaproteobacteria > Dyella)
Projected from a reference pathway through KEGG orthologs, so not all of it need apply to this organism.
Class: Metabolism > Lipid metabolism

Reactions
  sn-Glycerol 3-phosphate => 1-Acyl-sn-glycerol 3-phosphate. sn-Glycerol 3-phosphate + Acyl-CoA <=> 1-Acyl-sn-glycerol 3-phosphate + CoA (R00851, EC 2.3.1.15). Catalysed by glycerol-3-phosphate O-acyltransferase: HY57_02335.
  Glycerol => sn-Glycerol 3-phosphate. ATP + Glycerol <=> ADP + sn-Glycerol 3-phosphate (R00847, EC 2.7.1.30). Catalysed by glycerol kinase: glpK (HY57_21015).
  1,2-Diacyl-sn-glycerol => Phosphatidate. ATP + 1,2-Diacyl-sn-glycerol <=> ADP + Phosphatidate (R02240, EC 2.7.1.107). Catalysed by diacylglycerol kinase (ATP): HY57_08065.
  Digalactosyl-diacylglycerol => 1,2-Diacyl-3-beta-D-galactosyl-sn-glycerol. Digalactosyl-diacylglycerol + H2O <=> 1,2-Diacyl-3-beta-D-galactosyl-sn-glycerol + D-Galactose (R04470, EC 3.2.1.22). Catalysed by alpha-galactosidase: HY57_08620, HY57_08625.
  D-Glycerate => 3-Phospho-D-glycerate. ATP + D-Glycerate <=> ADP + 3-Phospho-D-glycerate (R01514, EC 2.7.1.31). Catalysed by D-glycerate 3-kinase: HY57_19230.
  Glycerol <=> D-Glyceraldehyde. Glycerol + NADP+ <=> D-Glyceraldehyde + NADPH + H+ (R01041, EC 1.1.1.2). Catalysed by alcohol dehydrogenase (NADP+): HY57_14280.
